Selenocompound metabolism in Hallella faecis
Subsystem of 2841596.3 (emmamglass/ProbioticsAndWomensHealth), a genome-scale metabolic model of Hallella faecis. It holds 5 reactions and 18 genes.
The model file names no subsystems; reactions are grouped by the subsystem or pathway that their identifiers have in BiGG, VMH, KEGG or MetaCyc, so a group may be only a fragment of its pathway.
Gene identifiers with a prefix, such as bbt:BBta_6984, appear to be sequence matches in KEGG and can belong to other species.

1. ATP:selenate adenylyltransferase, EC 2.7.7.4
   Selenate + ATP <-> PPi + Adenylylselenate  (cytosol)
   Genes: bbt:BBta_6984 or pvs:A1sIA79_06410 or nde:NIDE0411 or swp:swp_1589 or brk:CWS35_01960 or bra:BRADO1063 or eel:EUBELI_01893 or csc:Csac_1643

2. Hydrogen selenide:NADP+ oxidoreductase, EC 1.8.1.-, 1.8.1.9
   Selenite + 3 NADPH + 4 H+ <-> Selenide + 3 H2O + 3 NADP  (cytosol)
   Genes: mste:MSTE_02679 or tfa:BW733_11380 or pdt:Prede_0432 or git:C6V83_10585

3. methaneselenol:NADP+ oxidoreductase, EC 1.8.1.9
   Methylselenic acid + 2 NADPH + 3 H+ <-> Methaneselenol + 2 H2O + 2 NADP  (cytosol)
   Genes: mste:MSTE_02679 or tfa:BW733_11380 or pdt:Prede_0432 or git:C6V83_10585

4. Selenocystathionine L-homocysteine-lyase (deaminating), EC 4.4.1.8
   Selenocystathionine + H2O <-> NH3 + Pyruvate + Selenohomocysteine  (cytosol)
   Genes: bhl:Bache_3317 or pdt:Prede_0191

5. 5-methyltetrahydropteroyltri-L-glutamate:L-selenohomocysteine Se-methyltransferase, EC 2.1.1.13, 2.1.1.14
   5-Methyltetrahydropteroyltri-L-glutamate + Selenohomocysteine <-> Tetrahydropteroyltri-L-glutamate + Selenomethionine  (cytosol)
   Genes: pdt:Prede_0762 or olo:ADJ70_01440 or pet:PEIBARAKI_5068 or daa:AKL17_2636

Genes: bbt:BBta_6984, pvs:A1sIA79_06410, nde:NIDE0411, swp:swp_1589, brk:CWS35_01960, bra:BRADO1063, eel:EUBELI_01893, csc:Csac_1643, mste:MSTE_02679, tfa:BW733_11380, pdt:Prede_0432, git:C6V83_10585, pdt:Prede_0762, olo:ADJ70_01440, pet:PEIBARAKI_5068, daa:AKL17_2636, bhl:Bache_3317, pdt:Prede_0191